Other glycan degradation - Rathayibacter festucae
KEGG pathway rfs00511
Organism: Rathayibacter festucae (Prokaryotes > Bacteria > Actinomycetota > Rathayibacter)
The steps and any description are KEGG's general ones. This genome's genes are matched to them by orthology.
Class: Metabolism > Glycan biosynthesis and metabolism

## Genes
- C1I64_07835: glycoside hydrolase family 2 [K01190; EC 3.2.1.23]
- C1I64_06595: hypothetical protein [K01190; EC 3.2.1.23]
- C1I64_12580: beta-galactosidase [K01190; EC 3.2.1.23]
- C1I64_18235: beta-galactosidase [K01190; EC 3.2.1.23]
- C1I64_18985: hypothetical protein [K01190; EC 3.2.1.23]
- C1I64_14625: beta-N-acetylhexosaminidase [K12373; EC 3.2.1.52]
- C1I64_16605: beta-mannosidase [K01192; EC 3.2.1.25]
- C1I64_13975: hypothetical protein [K15923; EC 3.2.1.51]
